Organism: Thalassovita litoralis. Proteins placed by automatic annotation (unreviewed entries).

Sub-pathway: L-cysteine from L-serine
Step 1 of 2: serine O-acetyltransferase (EC 2.3.1.30). Genes: SAMN06265173_13514 (A0A521FM48)
  L-serine + acetyl-CoA = O-acetyl-L-serine + CoA [RHEA:24560]
Step 2 of 2: cysteine synthase (EC 2.5.1.47). Genes: SAMN06265173_13515 (A0A521FLU5)
  O-acetyl-L-serine + hydrogen sulfide = L-cysteine + acetate [RHEA:14829]

Pathway: L-cysteine biosynthesis (amino-acid biosynthesis) in Thalassovita litoralis.
